One subsystem of 1891644.4 (emmamglass/ProbioticsAndWomensHealth), a genome-scale metabolic model of Epidermidibacterium keratini: 5 reactions and 6 genes.
The model file names no subsystems; reactions are grouped by the subsystem or pathway that their identifiers have in BiGG, VMH, KEGG or MetaCyc, so a group may be only a fragment of its pathway.
Gene identifiers with a prefix, such as eke:EK0264_06240, appear to be sequence matches in KEGG and can belong to other species.

1. 3alpha,7alpha-dihydroxy-5beta-cholestanoyl-CoA 25-epimerase, EC 5.1.99.4
   (25R)-3alpha,7alpha-Dihydroxy-5beta-cholestanoyl-CoA <=> (25S)-3alpha,7alpha-Dihydroxy-5beta-cholestanoyl-CoA  (cytosol)
   Genes: eke:EK0264_06240 or hali:BV210_16630 or eke:EK0264_07485 or psuu:Psuf_000870 or rmr:Rmar_2199

2. 3alpha,7alpha,12alpha-trihydroxy-5beta-cholestan-26-oyl-CoA25-epimerase, EC 5.1.99.4
   (25R)-3alpha,7alpha,12alpha-Trihydroxy-5beta-cholestan-26-oyl-CoA <=> (25S)-3alpha,7alpha,12alpha-Trihydroxy-5beta-cholestan-26-oyl-CoA  (cytosol)
   Genes: eke:EK0264_06240 or hali:BV210_16630 or eke:EK0264_07485 or psuu:Psuf_000870 or rmr:Rmar_2199

3. 3Alpha,7Alpha,24-Trihydroxy-5Beta-Cholestanoyl-Coa Hydro-Lyase [3Alpha,7Alpha-Dihydroxy-5Beta-Cholest-24-Enoyl-Coa-Forming], EC 4.2.1.107
   3alpha,7alpha-Dihydroxy-5beta-cholest-24-enoyl-CoA + H2O <=> 3alpha,7alpha,24-Trihydroxy-5beta-cholestanoyl-CoA  (cytosol)
   Genes: pcay:FRD00_09620

4. (24R,25R)-3alpha,7alpha,12alpha,24-tetrahydroxy-5beta-cholestanoyl-CoA hydro-lyase, EC 4.2.1.107
   (24R,25R)-3alpha,7alpha,12alpha,24-Tetrahydroxy-5beta-cholestan-26- oyl-CoA <=> 3alpha,7alpha,12alpha-Trihydroxy-5beta-cholest-24-enoyl-CoA + H2O  (cytosol)
   Genes: pcay:FRD00_09620

5. 3alpha,7alpha,12alpha,24-tetrahydroxy-5beta-cholestanoyl-CoA:NAD+ oxidoreductase, EC 1.1.1.35
   NAD + (24R,25R)-3alpha,7alpha,12alpha,24-Tetrahydroxy-5beta-cholestan-26- oyl-CoA <=> 3alpha,7alpha,12alpha-Trihydroxy-5beta-24-oxocholestanoyl-CoA + NADH + H+  (cytosol)
   Genes: pcay:FRD00_09620

Subsystem: Primary bile acid biosynthesis